Gluconeogenesis in Empedobacter tilapiae

Class: Carbohydrate biosynthesis. Proteins placed by automatic annotation (unreviewed entries).

Member: glucose-6-phosphate isomerase (EC 5.3.1.9). Genes: pgi (E4J94_04495, A0A4Z1BTE4)
  alpha-D-glucose 6-phosphate = beta-D-fructose 6-phosphate [RHEA:11816]
Member: triose-phosphate isomerase (EC 5.3.1.1). Genes: tpiA (E4J94_16290, A0A4Z1BNN4)
  D-glyceraldehyde 3-phosphate = dihydroxyacetone phosphate [RHEA:18585]
Member: phosphoenolpyruvate carboxykinase (ATP) (EC 4.1.1.49). Genes: pckA (E4J94_09515, A0A4Z1B6G2)
  oxaloacetate + ATP = phosphoenolpyruvate + ADP + CO2 [RHEA:18617]
